Pentose phosphate pathway - Chlorobium limicola
KEGG pathway cli00030
Organism: Chlorobium limicola (Prokaryotes > Bacteria > Chlorobiota > Chlorobium)
Derived from the reference map by orthology, which does not show that the pathway is active here.
Class: Metabolism > Carbohydrate metabolism

The pentose phosphate pathway is a process of glucose turnover that produces NADPH as reducing equivalents and pentoses as essential parts of nucleotides. There are two different phases in the pathway. One is irreversible oxidative phase in which glucose-6P is converted to ribulose-5P by oxidative decarboxylation, and NADPH is generated. The other is reversible non-oxidative phase in which phosphorylated sugars are interconverted to generate xylulose-5P, ribulose-5P, and ribose-5P. Phosphoribosyl pyrophosphate (PRPP) formed from ribose-5P is an activated compound used in the biosynthesis of histidine and purine/pyrimidine nucleotides. This pathway map also shows the Entner-Doudoroff pathway where 6-P-gluconate is dehydrated and then cleaved into pyruvate and glyceraldehyde-3P.

Pentose phosphate pathway (Pentose phosphate cycle) (module M00004, complete in this genome)
1) beta-D-Glucose 6-phosphate => D-Glucono-1,5-lactone 6-phosphate. beta-D-Glucose 6-phosphate + NADP+ <=> D-Glucono-1,5-lactone 6-phosphate + NADPH + H+ (R02736, EC 1.1.1.363, 1.1.1.49). Catalysed by glucose-6-phosphate 1-dehydrogenase: Clim_2076. Alternatively: beta-D-Glucose 6-phosphate + NAD+ <=> D-Glucono-1,5-lactone 6-phosphate + NADH + H+ (R10907, EC 1.1.1.363). Catalysed by glucose-6-phosphate 1-dehydrogenase: Clim_2076.
2) D-Glucono-1,5-lactone 6-phosphate => 6-Phospho-D-gluconate. D-Glucono-1,5-lactone 6-phosphate + H2O <=> 6-Phospho-D-gluconate (R02035, EC 3.1.1.31). Catalysed by 6-phosphogluconolactonase: Clim_2075.
3) 6-Phospho-D-gluconate => D-Ribulose 5-phosphate. 6-Phospho-D-gluconate + NADP+ <=> D-Ribulose 5-phosphate + CO2 + NADPH + H+ (R01528, EC 1.1.1.44). Catalysed by 6-phosphogluconate dehydrogenase: Clim_2077. Alternatively: 6-Phospho-D-gluconate + NAD+ <=> D-Ribulose 5-phosphate + CO2 + NADH + H+ (R10221, EC 1.1.1.343). Catalysed by 6-phosphogluconate dehydrogenase: Clim_2077.
4) D-Ribulose 5-phosphate <=> D-Xylulose 5-phosphate (R01529, EC 5.1.3.1). Catalysed by ribulose-phosphate 3-epimerase: Clim_0469.
5) From the product of step 3: D-Ribulose 5-phosphate <=> D-Ribose 5-phosphate. D-Ribose 5-phosphate <=> D-Ribulose 5-phosphate (R01056, EC 5.3.1.6). Catalysed by ribose 5-phosphate isomerase B: Clim_1258.
6) D-Ribose 5-phosphate + D-Xylulose 5-phosphate <=> Sedoheptulose 7-phosphate + D-Glyceraldehyde 3-phosphate. Sedoheptulose 7-phosphate + D-Glyceraldehyde 3-phosphate <=> D-Ribose 5-phosphate + D-Xylulose 5-phosphate (R01641, EC 2.2.1.1). Catalysed by transketolase: Clim_1184, Clim_0874.
7) Sedoheptulose 7-phosphate + D-Glyceraldehyde 3-phosphate <=> D-Erythrose 4-phosphate + D-Fructose 6-phosphate (R08575, EC 2.2.1.2). Catalysed by transaldolase: Clim_2479.
8) D-Erythrose 4-phosphate + D-Xylulose 5-phosphate <=> D-Fructose 6-phosphate + D-Glyceraldehyde 3-phosphate. D-Fructose 6-phosphate + D-Glyceraldehyde 3-phosphate <=> D-Erythrose 4-phosphate + D-Xylulose 5-phosphate (R01067, EC 2.2.1.1). Catalysed by transketolase: Clim_1184, Clim_0874.
9) D-Fructose 6-phosphate <=> alpha-D-Glucose 6-phosphate. alpha-D-Glucose 6-phosphate <=> D-Fructose 6-phosphate (R13199, EC 5.3.1.9). Catalysed by glucose-6-phosphate isomerase: Clim_0975.
10) alpha-D-Glucose 6-phosphate <=> beta-D-Glucose 6-phosphate (R02739, EC 5.3.1.9). Catalysed by glucose-6-phosphate isomerase: Clim_0975.

Formaldehyde assimilation, ribulose monophosphate pathway (module M00345, partly present)
1) D-Ribulose 5-phosphate + Formaldehyde <=> D-arabino-Hex-3-ulose 6-phosphate. Reaction R05338. No gene is listed for this step.
2) D-arabino-Hex-3-ulose 6-phosphate <=> D-Fructose 6-phosphate. Reaction R05339. No gene is listed for this step.
3) D-Fructose 6-phosphate => D-Fructose 1,6-bisphosphate. ATP + D-Fructose 6-phosphate <=> ADP + D-Fructose 1,6-bisphosphate (R00756, EC 2.7.1.11). Catalysed by 6-phosphofructokinase 1: Clim_0452.
4) D-Fructose 1,6-bisphosphate <=> D-Glyceraldehyde 3-phosphate. D-Fructose 1,6-bisphosphate <=> Glycerone phosphate + D-Glyceraldehyde 3-phosphate (R01068, EC 4.1.2.13). Catalysed by fructose-bisphosphate aldolase, class I: Clim_1927; fructose-bisphosphate aldolase, class II: Clim_1253.

Further reactions
* D-Ribose 5-phosphate <=> 5-Phospho-alpha-D-ribose 1-diphosphate. ATP + D-Ribose 5-phosphate <=> AMP + 5-Phospho-alpha-D-ribose 1-diphosphate (R01049, EC 2.7.6.1). Catalysed by ribose-phosphate pyrophosphokinase: Clim_1541.
* D-Xylulose 5-phosphate => D-Glyceraldehyde 3-phosphate. D-Xylulose 5-phosphate + Orthophosphate <=> Acetyl phosphate + D-Glyceraldehyde 3-phosphate + H2O (R01621, EC 4.1.2.9). Catalysed by xylulose-5-phosphate/fructose-6-phosphate phosphoketolase: Clim_1324.
* D-Fructose 1,6-bisphosphate => D-Fructose 6-phosphate. D-Fructose 1,6-bisphosphate + H2O <=> D-Fructose 6-phosphate + Orthophosphate (R00762, EC 3.1.3.11). Catalysed by fructose-1,6-bisphosphatase I: Clim_0557.
* alpha-D-Glucose 6-phosphate <=> beta-D-Fructose 6-phosphate (R02740, EC 5.3.1.9). Catalysed by glucose-6-phosphate isomerase: Clim_0975.
* beta-D-Glucose <=> D-Glucono-1,5-lactone. beta-D-Glucose + NAD+ <=> D-Glucono-1,5-lactone + NADH + H+ (R01520, EC 1.1.1.47). Catalysed by glucose 1-dehydrogenase: Clim_1969.
* beta-D-Glucose <=> D-Glucono-1,5-lactone. beta-D-Glucose + NADP+ <=> D-Glucono-1,5-lactone + NADPH + H+ (R01521, EC 1.1.1.47). Catalysed by glucose 1-dehydrogenase: Clim_1969.

Modules complete in this genome
* Pentose phosphate pathway (Pentose phosphate cycle) (M00004)
* PRPP biosynthesis, ribose-5P => PRPP (M00005)
* Pentose phosphate pathway, oxidative phase, glucose-6P => ribulose-5P (M00006)
* Pentose phosphate pathway, non-oxidative phase, fructose-6P => ribose-5P (M00007)
